Ether lipid metabolism - Megalopta genalis
KEGG pathway mgen00565
Organism: Megalopta genalis (Eukaryotes > Animals > Insects > Hymenoptera)
Genes are placed on KEGG's reference pathway by orthology. The organism may not use every step.
Class: Metabolism > Lipid metabolism

[Reactions]
* 1-(1-Alkenyl)-sn-glycero-3-phosphocholine => sn-Glycero-3-phosphocholine. 1-(1-Alkenyl)-sn-glycero-3-phosphocholine + H2O <=> Aldehyde + sn-Glycero-3-phosphocholine (R02745, EC 3.3.2.2). Catalysed by alkenylglycerophosphocholine hydrolase: 117227012.
* sn-Glycero-3-phosphoethanolamine => 1-(1-Alkenyl)-sn-glycero-3-phosphoethanolamine. 1-(1-Alkenyl)-sn-glycero-3-phosphoethanolamine + H2O <=> Aldehyde + sn-Glycero-3-phosphoethanolamine (R03415, EC 3.3.2.2). Catalysed by alkenylglycerophosphocholine hydrolase: 117227012.
* O-1-Alk-1-enyl-2-acyl-sn-glycero-3-phosphoethanolamine => 1-(1-Alkenyl)-sn-glycero-3-phosphoethanolamine. O-1-Alk-1-enyl-2-acyl-sn-glycero-3-phosphoethanolamine + H2O <=> 1-(1-Alkenyl)-sn-glycero-3-phosphoethanolamine + Carboxylate (R07379, EC 3.1.1.4). Catalysed by secretory phospholipase A2: 117221362, 117222090, 117224215, GXIVsPLA2 (117226337); calcium-independent phospholipase A2: iPLA2-VIA (117226073).
* 1-(1-Alkenyl)-sn-glycero-3-phosphoethanolamine => 1-(1-Alkenyl)-sn-glycero-3-phosphate. 1-(1-Alkenyl)-sn-glycero-3-phosphoethanolamine + H2O <=> 1-(1-Alkenyl)-sn-glycero-3-phosphate + Ethanolamine (R07388, EC 3.1.4.39). Catalysed by lysophospholipase D: 117218707.
* O-1-Alk-1-enyl-2-acyl-sn-glycero-3-phosphoethanolamine <=> 1-Alkenyl-2-acylglycerol. O-1-Alk-1-enyl-2-acyl-sn-glycero-3-phosphoethanolamine + CMP <=> 1-Alkenyl-2-acylglycerol + CDP-ethanolamine (R07384, EC 2.7.8.1). Catalysed by ethanolaminephosphotransferase: 117221050; choline/ethanolamine phosphotransferase: bbc (117229227).
* O-1-Alk-1-enyl-2-acyl-sn-glycero-3-phosphoethanolamine => 2-Acyl-1-(1-alkenyl)-sn-glycero-3-phosphate. O-1-Alk-1-enyl-2-acyl-sn-glycero-3-phosphoethanolamine + H2O <=> 2-Acyl-1-(1-alkenyl)-sn-glycero-3-phosphate + Ethanolamine (R07385, EC 3.1.4.4). Catalysed by phospholipase D1/2: Pld (117223851); phospholipase D3/4: 117221748.
* 1-Alkyl-2-acetyl-sn-glycerol => 2-Acetyl-1-alkyl-sn-glycero-3-phosphocholine. CDP-choline + 1-Alkyl-2-acetyl-sn-glycerol <=> CMP + 2-Acetyl-1-alkyl-sn-glycero-3-phosphocholine (R04321, EC 2.7.8.2). Catalysed by choline/ethanolamine phosphotransferase: bbc.
* 2-Acetyl-1-alkyl-sn-glycero-3-phosphocholine => 1-Organyl-2-lyso-sn-glycero-3-phosphocholine. 2-Acetyl-1-alkyl-sn-glycero-3-phosphocholine + H2O <=> 1-Organyl-2-lyso-sn-glycero-3-phosphocholine + Acetate (R04452, EC 3.1.1.47). Catalysed by platelet-activating factor acetylhydrolase IB subunit alpha: Lis-1 (117227628).
* 1-Organyl-2-lyso-sn-glycero-3-phosphocholine => 2-Acetyl-1-alkyl-sn-glycero-3-phosphocholine. Acetyl-CoA + 1-Organyl-2-lyso-sn-glycero-3-phosphocholine <=> CoA + 2-Acetyl-1-alkyl-sn-glycero-3-phosphocholine (R03437, EC 2.3.1.67). Catalysed by lysophosphatidylcholine acyltransferase / lyso-PAF acetyltransferase: LPCAT (117221792).
* 1-Organyl-2-lyso-sn-glycero-3-phosphocholine => 1-Radyl-2-acyl-sn-glycero-3-phosphocholine. Acyl-CoA + 1-Organyl-2-lyso-sn-glycero-3-phosphocholine <=> CoA + 1-Radyl-2-acyl-sn-glycero-3-phosphocholine (R03438, EC 2.3.1.23). Catalysed by lysophosphatidylcholine acyltransferase / lyso-PAF acetyltransferase: LPCAT.
* 1-Radyl-2-acyl-sn-glycero-3-phosphocholine => 1-Organyl-2-lyso-sn-glycero-3-phosphocholine. 1-Radyl-2-acyl-sn-glycero-3-phosphocholine + H2O <=> 1-Organyl-2-lyso-sn-glycero-3-phosphocholine + Carboxylate (R07387, EC 3.1.1.4). Catalysed by secretory phospholipase A2: 117221362, 117222090, 117224215, GXIVsPLA2; calcium-independent phospholipase A2: iPLA2-VIA.
* 2-Acyl-1-alkyl-sn-glycero-3-phosphate => 1-Alkyl-2-acylglycerol. 2-Acyl-1-alkyl-sn-glycero-3-phosphate + H2O <=> 1-Alkyl-2-acylglycerol + Orthophosphate (R04162, EC 3.1.3.4). Catalysed by phospholipid phosphatase: 117219421, wun (117225650).
* 1-Alkyl-2-acylglycerol => 1-Alkyl-2-acylglycerophosphoethanolamine. CDP-ethanolamine + 1-Alkyl-2-acylglycerol <=> CMP + 1-Alkyl-2-acylglycerophosphoethanolamine (R06364, EC 2.7.8.1). Catalysed by ethanolaminephosphotransferase: 117221050; choline/ethanolamine phosphotransferase: bbc.
* 1-Alkyl-2-acylglycerophosphoethanolamine => O-1-Alk-1-enyl-2-acyl-sn-glycero-3-phosphoethanolamine. 1-Alkyl-2-acylglycerophosphoethanolamine + 2 Ferrocytochrome b5 + Oxygen + 2 H+ <=> O-1-Alk-1-enyl-2-acyl-sn-glycero-3-phosphoethanolamine + 2 Ferricytochrome b5 + 2 H2O (R04571, EC 1.14.19.77). Catalysed by plasmanylethanolamine desaturase: Kua (117224439).
* 1-Alkyl-2-acylglycerol => 1-Radyl-2-acyl-sn-glycero-3-phosphocholine. 1-Alkyl-2-acylglycerol + CDP-choline <=> 1-Radyl-2-acyl-sn-glycero-3-phosphocholine + CMP (R07389, EC 2.7.8.2). Catalysed by choline/ethanolamine phosphotransferase: bbc.
* Acylglycerone phosphate => O-Alkylglycerone phosphate. Acylglycerone phosphate + Long-chain alcohol <=> O-Alkylglycerone phosphate + Long-chain acid anion (R04311, EC 2.5.1.26). Catalysed by alkyldihydroxyacetonephosphate synthase: Agps (117217691).
